Glycolysis in Salinimicrobium tongyeongense HN-2-9-2

Genome GCF_026109735.1 (Bacteroidota); 11 of 18 orthologous groups present.

- Pgi, Glucose-6-phosphate isomerase (COG0166; EC 5.3.1.9): JRG66_RS08410 (WP_265162320.1, 544 aa)
- PfkA, 6-phosphofructokinase, ATP- or PPi-dependent (COG0205; EC 2.7.1.11;EC 2.7.1.90): JRG66_RS00380 (WP_265163755.1, 328 aa)
- RbsK, 6-phosphofructokinase, ribokinase family (COG0524; EC 2.7.1.11): JRG66_RS00465 (WP_265163772.1, 314 aa), JRG66_RS03105 (WP_265164285.1, 341 aa), JRG66_RS03115 (WP_265164288.1, 346 aa), JRG66_RS08035 (WP_265162251.1, 307 aa)
- Fba, Fructose bisphosphate aldolase, class II (COG0191; EC 4.1.2.13): JRG66_RS00460 (WP_265163771.1, 273 aa), JRG66_RS03340 (WP_265164332.1, 355 aa)
- FbaB, Fructose bisphosphate aldolase, class IA (COG1830; EC 4.1.2.13): JRG66_RS01930 (WP_265164062.1, 352 aa)
- TpiA, Triosephosphate isomerase (COG0149; EC 5.3.1.1): JRG66_RS10455 (WP_265162710.1, 250 aa)
- GapA, Glyceraldehyde-3-phosphate dehydrogenase (COG0057; EC 1.2.1.12): JRG66_RS00045 (WP_265163688.1, 482 aa), JRG66_RS00375 (WP_265163754.1, 333 aa), JRG66_RS02665 (WP_265164193.1, 285 aa), JRG66_RS10550 (WP_265162729.1, 344 aa)
- Pgk, 3-phosphoglycerate kinase (COG0126; EC 2.7.2.3): JRG66_RS07260 (WP_265165249.1, 394 aa)
- GpmI, Phosphoglycerate mutase, BPG-independent (COG0696; EC 5.4.2.12): JRG66_RS03185 (WP_265164303.1, 505 aa)
- Eno, Enolase (COG0148; EC 4.2.1.11): JRG66_RS10240 (WP_265162670.1, 430 aa)
- PykF, Pyruvate kinase (COG0469; EC 2.7.1.40): JRG66_RS08070 (WP_265162258.1, 476 aa)
Not found in this genome: Glk (COG0837), Hxk (COG5026), OxdD (COG2140), Pfk2 (COG4809), Fba1 (COG3588), GpmA (COG0588), ApgM (COG3635)
